Organism: Mus musculus
Source: Rat Genome Database disease ontology annotations
Further genes annotated only to more specific terms: 554
Evidence codes: ISO sequence orthology

Genes annotated directly (3):
- Fas (Fas cell surface death receptor): ISO from CTD PMID:38555047
- Itgb2 (integrin beta 2): ISO from CTD PMID:2880869
- Plg (plasminogen): ISO from CTD PMID:30213540

Disease: leukocyte disease
A hematopoietic system disease that is located in white blood cells.
Identifier: DOID:9500
Synonyms: leukocyte disorder; leukocyte disorders
Parent terms: is a hematopoietic system disease
Child terms with annotated genes: immunodeficiency 108 (1); hereditary neutrophilia (1); immunodeficiency 7 (1); immunodeficiency 32B (1); leukostasis (5); phagocyte bactericidal dysfunction (53); mastocytosis (9); leukopenia (131); follicular dendritic cell sarcoma (1); leukocyte adhesion deficiency (3); B-cell lymphoma (335); dendritic cell sarcoma (1); infectious mononucleosis (8); Specific Granule Deficiency (2); Leukocytosis (29); Eosinophilia (64); Monocyte Esterase Deficiency (1); T-Cell OKT4 Deficiency (1); Lazy Leukocyte Syndrome (1); Presentey Anomaly (1); Cd4+ Lymphocyte Deficiency (1); Neurodevelopmental Disorder with Facial Dysmorphism, Absent Language, and Pseudo-Pelger-Huet Anomaly (1); ichthyosis, leukocyte vacuoles, alopecia, and sclerosing cholangitis (1); Pelger-Huet anomaly (2)
